Porphyrin metabolism - Streptomyces aquilus
KEGG pathway saqu00860
Organism: Streptomyces aquilus (Prokaryotes > Bacteria > Actinomycetota > Streptomyces)
Projected from a reference pathway through KEGG orthologs, so not all of it need apply to this organism.
Class: Metabolism > Metabolism of cofactors and vitamins

[Cobalamin biosynthesis, cobyrinate a,c-diamide => cobalamin (module M00122, complete in this genome)]
1) Cob(II)yrinate a,c diamide => Adenosyl cobyrinate a,c diamide. 2 ATP + 2 Cob(II)yrinate a,c diamide + [Reduced NADPH---hemoprotein reductase] <=> 2 Triphosphate + 2 Adenosyl cobyrinate a,c diamide + [Oxidized NADPH---hemoprotein reductase] (R12184, EC 2.5.1.17). Catalysed by cob(I)alamin adenosyltransferase: EJC51_32910; cob(I)alamin adenosyltransferase: cobO (EJC51_12380).
2) Adenosyl cobyrinate a,c diamide => Adenosyl cobyrinate hexaamide. Adenosyl cobyrinate a,c diamide + 4 L-Glutamine + 4 ATP + 4 H2O <=> Adenosyl cobyrinate hexaamide + 4 L-Glutamate + 4 Orthophosphate + 4 ADP (R05225, EC 6.3.5.10). Catalysed by adenosylcobyric acid synthase: EJC51_12365.
3) Adenosyl cobyrinate hexaamide => Adenosyl cobinamide. ATP + Adenosyl cobyrinate hexaamide + (R)-1-Aminopropan-2-ol <=> ADP + Orthophosphate + Adenosyl cobinamide (R07302, EC 6.3.1.10). Catalysed by adenosylcobinamide-phosphate synthase: EJC51_12360.
4) Adenosyl cobinamide => Adenosyl cobinamide phosphate. Adenosyl cobinamide + ATP <=> Adenosyl cobinamide phosphate + ADP (R05221, EC 2.7.1.156). Catalysed by adenosylcobinamide kinase / adenosylcobinamide-phosphate guanylyltransferase: EJC51_14505. Alternatively: Adenosyl cobinamide + GTP <=> Adenosyl cobinamide phosphate + GDP (R06558, EC 2.7.1.156). Catalysed by adenosylcobinamide kinase / adenosylcobinamide-phosphate guanylyltransferase: EJC51_14505.
- Alternative to steps 3-4: Adenosyl cobyrinate hexaamide => Adenosyl cobinamide phosphate. Adenosyl cobyrinate hexaamide + D-1-Aminopropan-2-ol O-phosphate + ATP <=> Adenosyl cobinamide phosphate + ADP + Orthophosphate (R06529, EC 6.3.1.10). Catalysed by adenosylcobinamide-phosphate synthase: EJC51_12360.
5) Adenosyl cobinamide phosphate => Adenosine-GDP-cobinamide. Adenosyl cobinamide phosphate + GTP <=> Adenosine-GDP-cobinamide + Diphosphate (R05222, EC 2.7.7.62). Catalysed by adenosylcobinamide kinase / adenosylcobinamide-phosphate guanylyltransferase: EJC51_14505.
6) New starting compound: Dimethylbenzimidazole => N1-(5-Phospho-alpha-D-ribosyl)-5,6-dimethylbenzimidazole. Nicotinate D-ribonucleotide + Dimethylbenzimidazole <=> Nicotinate + N1-(5-Phospho-alpha-D-ribosyl)-5,6-dimethylbenzimidazole + H+ (R04148, EC 2.4.2.21). Catalysed by nicotinate-nucleotide--dimethylbenzimidazole phosphoribosyltransferase: cobT (EJC51_10390), cobT (EJC51_14515).
7) N1-(5-Phospho-alpha-D-ribosyl)-5,6-dimethylbenzimidazole => alpha-Ribazole. N1-(5-Phospho-alpha-D-ribosyl)-5,6-dimethylbenzimidazole + H2O <=> alpha-Ribazole + Orthophosphate (R04594, EC 3.1.3.73). Catalysed by ribonuclease H / adenosylcobalamin/alpha-ribazole phosphatase: EJC51_15305.
8) Adenosine-GDP-cobinamide + alpha-Ribazole => Cobamide coenzyme. Cobamide coenzyme + GMP <=> Adenosine-GDP-cobinamide + alpha-Ribazole (R05223, EC 2.7.8.26). Catalysed by adenosylcobinamide-GDP ribazoletransferase: EJC51_14535.

[Heme biosynthesis, bacteria, glutamyl-tRNA => coproporphyrin III => heme (module M00926, complete in this genome)]
1) L-Glutamyl-tRNA(Glu) => (S)-4-Amino-5-oxopentanoate. L-Glutamyl-tRNA(Glu) + NADPH + H+ <=> (S)-4-Amino-5-oxopentanoate + tRNA(Glu) + NADP+ (R04109, EC 1.2.1.70). Catalysed by glutamyl-tRNA reductase: EJC51_27750.
2) (S)-4-Amino-5-oxopentanoate => 5-Aminolevulinate. 5-Aminolevulinate <=> (S)-4-Amino-5-oxopentanoate (R02272, EC 5.4.3.8). Catalysed by glutamate-1-semialdehyde 2,1-aminomutase: EJC51_05295, hemL (EJC51_28040).
3) 5-Aminolevulinate => Porphobilinogen. 2 5-Aminolevulinate <=> Porphobilinogen + 2 H2O (R00036, EC 4.2.1.24). Catalysed by porphobilinogen synthase: hemB (EJC51_27780).
4) Porphobilinogen => Hydroxymethylbilane. 4 Porphobilinogen + H2O <=> Hydroxymethylbilane + 4 Ammonia (R00084, EC 2.5.1.61). Catalysed by hydroxymethylbilane synthase: hemC (EJC51_05475), hemC (EJC51_17800), EJC51_27755.
5) Hydroxymethylbilane => Uroporphyrinogen III. Hydroxymethylbilane <=> Uroporphyrinogen III + H2O (R03165, EC 4.2.1.75). Catalysed by uroporphyrinogen-III synthase: EJC51_20135; uroporphyrinogen III methyltransferase / synthase: EJC51_27760.
6) Uroporphyrinogen III => Coproporphyrinogen III. Uroporphyrinogen III <=> Coproporphyrinogen III + 4 CO2 (R03197, EC 4.1.1.37). Catalysed by uroporphyrinogen decarboxylase: hemE (EJC51_35995).
7) Coproporphyrinogen III => Coproporphyrin III. Coproporphyrinogen III + 3 Oxygen <=> Coproporphyrin III + 3 Hydrogen peroxide (R04178, EC 1.3.3.15). Catalysed by protoporphyrinogen/coproporphyrinogen III oxidase: hemG (EJC51_36020).
8) Coproporphyrin III => Fe-coproporphyrin III. Fe-coproporphyrin III + 2 H+ <=> Coproporphyrin III + Fe2+ (R11329, EC 4.99.1.9). Catalysed by protoporphyrin/coproporphyrin ferrochelatase: EJC51_35420.
9) Fe-coproporphyrin III => Heme. Fe-coproporphyrin III + 2 Hydrogen peroxide <=> Heme + 2 CO2 + 4 H2O (R11522, EC 1.3.98.5). Catalysed by hydrogen peroxide-dependent heme synthase: EJC51_36025.

[Siroheme biosynthesis, glutamyl-tRNA => siroheme (module M00846, complete in this genome)]
1) L-Glutamyl-tRNA(Glu) => (S)-4-Amino-5-oxopentanoate. Reaction R04109 (EJC51_27750), as in step 1 of module M00926.
2) (S)-4-Amino-5-oxopentanoate => 5-Aminolevulinate. Reaction R02272 (EJC51_05295, hemL), as in step 2 of module M00926.
3) 5-Aminolevulinate => Porphobilinogen. Reaction R00036 (hemB), as in step 3 of module M00926.
4) Porphobilinogen => Hydroxymethylbilane. Reaction R00084 (hemC, EJC51_27755), as in step 4 of module M00926.
5) Hydroxymethylbilane => Uroporphyrinogen III. Reaction R03165 (EJC51_20135, EJC51_27760), as in step 5 of module M00926.
6) Uroporphyrinogen III => Precorrin 2. 2 S-Adenosyl-L-methionine + Uroporphyrinogen III <=> 2 S-Adenosyl-L-homocysteine + Precorrin 2 (R03194, EC 2.1.1.107). Catalysed by uroporphyrin-III C-methyltransferase / precorrin-2 dehydrogenase / sirohydrochlorin ferrochelatase: cobA (EJC51_10385); uroporphyrinogen III methyltransferase / synthase: EJC51_27760.
7) Precorrin 2 => Sirohydrochlorin. Precorrin 2 + NAD+ <=> Sirohydrochlorin + NADH + H+ (R03947, EC 1.3.1.76). Catalysed by uroporphyrin-III C-methyltransferase / precorrin-2 dehydrogenase / sirohydrochlorin ferrochelatase: cobA.
8) Sirohydrochlorin => Siroheme. Siroheme + 2 H+ <=> Fe2+ + Sirohydrochlorin (R02864, EC 4.99.1.4). Catalysed by uroporphyrin-III C-methyltransferase / precorrin-2 dehydrogenase / sirohydrochlorin ferrochelatase: cobA.

[Cobalamin biosynthesis, anaerobic, uroporphyrinogen III => sirohydrochlorin => cobyrinate a,c-diamide (module M00924, partly present)]
1) Uroporphyrinogen III => Precorrin 2. Reaction R03194 (cobA, EJC51_27760), as in step 6 of module M00846.
2) Precorrin 2 => Sirohydrochlorin. Reaction R03947 (cobA), as in step 7 of module M00846.
3) Sirohydrochlorin => Cobalt-sirohydrochlorin. Sirohydrochlorin + Cobalt ion <=> Cobalt-sirohydrochlorin + 2 H+ (R05807, EC 4.99.1.3). Catalysed by sirohydrochlorin cobaltochelatase: EJC51_12420.
4) Cobalt-sirohydrochlorin => Cobalt-factor III. Cobalt-sirohydrochlorin + S-Adenosyl-L-methionine <=> Cobalt-factor III + S-Adenosyl-L-homocysteine (R05808, EC 2.1.1.151). Catalysed by precorrin-2/cobalt-factor-2 C20-methyltransferase: cobI (EJC51_12390).
5) Cobalt-factor III => Cobalt-precorrin 4. S-Adenosyl-L-methionine + Cobalt-factor III + Reduced acceptor <=> S-Adenosyl-L-homocysteine + Cobalt-precorrin 4 + Acceptor (R11580, EC 2.1.1.272). Catalysed by cobalt-precorrin 5A hydrolase / cobalt-factor III methyltransferase / precorrin-3B C17-methyltransferase: cobJ (EJC51_12410).
6) Cobalt-precorrin 4 => Cobalt-precorrin 5A. Cobalt-precorrin 4 + S-Adenosyl-L-methionine <=> Cobalt-precorrin 5A + S-Adenosyl-L-homocysteine (R05810, EC 2.1.1.271). Catalysed by precorrin-4/cobalt-precorrin-4 C11-methyltransferase: cobM (EJC51_12400).
7) Cobalt-precorrin 5A => Cobalt-precorrin 5B. Cobalt-precorrin 5A + H2O <=> Cobalt-precorrin 5B + Acetaldehyde (R07772, EC 3.7.1.12). Catalysed by cobalt-precorrin 5A hydrolase / cobalt-factor III methyltransferase / precorrin-3B C17-methyltransferase: cobJ.
8) Cobalt-precorrin 5B => Cobalt-precorrin 6. Reaction R07773. No gene is listed for this step.
9) Cobalt-precorrin 6 => Cobalt-dihydro-precorrin 6. Cobalt-precorrin 6 + NADH + H+ <=> Cobalt-dihydro-precorrin 6 + NAD+ (R05812, EC 1.3.1.106). Catalysed by precorrin-6A/cobalt-precorrin-6A reductase: EJC51_39835.
10) Cobalt-dihydro-precorrin 6 => Cobalt-precorrin 7. Cobalt-dihydro-precorrin 6 + S-Adenosyl-L-methionine <=> Cobalt-precorrin 7 + S-Adenosyl-L-homocysteine + CO2 (R07774, EC 2.1.1.196). Catalysed by precorrin-6B C5,15-methyltransferase / cobalt-precorrin-6B C5,C15-methyltransferase: cbiE (EJC51_10395), cbiE (EJC51_12405).
11) Cobalt-precorrin 7 => Cobalt-precorrin 8. Cobalt-precorrin 7 + S-Adenosyl-L-methionine <=> Cobalt-precorrin 8 + S-Adenosyl-L-homocysteine (R07775, EC 2.1.1.289). Catalysed by precorrin-6B C5,15-methyltransferase / cobalt-precorrin-6B C5,C15-methyltransferase: cbiE.
12) Cobalt-precorrin 8 <=> Cobyrinate (R05814, EC 5.4.99.60). Catalysed by precorrin-8X/cobalt-precorrin-8 methylmutase: EJC51_12415.
13) Cobyrinate => Cob(II)yrinate a,c diamide. Cobyrinate + 2 L-Glutamine + 2 ATP + 2 H2O <=> Cob(II)yrinate a,c diamide + 2 L-Glutamate + 2 ADP + 2 Orthophosphate (R05815, EC 6.3.5.11). Catalysed by cobyrinic acid a,c-diamide synthase: EJC51_12385.

[Heme biosynthesis, plants and bacteria, glutamate => heme (module M00121, partly present)]
1) L-Glutamate => L-Glutamyl-tRNA(Glu). tRNA(Glu) + L-Glutamate + ATP <=> L-Glutamyl-tRNA(Glu) + Diphosphate + AMP (R05578, EC 6.1.1.17). Catalysed by glutamyl-tRNA synthetase: EJC51_33970.
2) L-Glutamyl-tRNA(Glu) => (S)-4-Amino-5-oxopentanoate. Reaction R04109 (EJC51_27750), as in step 1 of module M00926.
3) (S)-4-Amino-5-oxopentanoate => 5-Aminolevulinate. Reaction R02272 (EJC51_05295, hemL), as in step 2 of module M00926.
4) 5-Aminolevulinate => Porphobilinogen. Reaction R00036 (hemB), as in step 3 of module M00926.
5) Porphobilinogen => Hydroxymethylbilane. Reaction R00084 (hemC, EJC51_27755), as in step 4 of module M00926.
6) Hydroxymethylbilane => Uroporphyrinogen III. Reaction R03165 (EJC51_20135, EJC51_27760), as in step 5 of module M00926.
7) Uroporphyrinogen III => Coproporphyrinogen III. Reaction R03197 (hemE), as in step 6 of module M00926.
8) Coproporphyrinogen III => Protoporphyrinogen IX. Reaction R03220 or R06895. No gene is listed for this step.
9) Protoporphyrinogen IX => Protoporphyrin. Protoporphyrinogen IX + 3 Oxygen <=> Protoporphyrin + 3 Hydrogen peroxide (R03222, EC 1.3.3.4). Catalysed by protoporphyrinogen/coproporphyrinogen III oxidase: hemG. Alternatively: Protoporphyrinogen IX + 3 Quinone <=> Protoporphyrin + 3 Hydroquinone (R09489, EC 1.3.5.3). Catalysed by menaquinone-dependent protoporphyrinogen oxidase: EJC51_04560, EJC51_04660.
10) Protoporphyrin => Heme. Protoporphyrin + Fe2+ <=> Heme + 2 H+ (R00310, EC 4.98.1.1). Catalysed by protoporphyrin/coproporphyrin ferrochelatase: EJC51_35420.

[Cobalamin biosynthesis, aerobic, uroporphyrinogen III => precorrin 2 => cobyrinate a,c-diamide (module M00925, partly present)]
1) Uroporphyrinogen III => Precorrin 2. Reaction R03194 (cobA, EJC51_27760), as in step 6 of module M00846.
2) Precorrin 2 => Precorrin 3A. S-Adenosyl-L-methionine + Precorrin 2 <=> S-Adenosyl-L-homocysteine + Precorrin 3A + H+ (R03948, EC 2.1.1.130). Catalysed by precorrin-2/cobalt-factor-2 C20-methyltransferase: cobI.
3) Precorrin 3A => Precorrin 3B. Reaction R05217. No gene is listed for this step.
4) Precorrin 3B => Precorrin 4. S-Adenosyl-L-methionine + Precorrin 3B <=> S-Adenosyl-L-homocysteine + Precorrin 4 (R05180, EC 2.1.1.131). Catalysed by cobalt-precorrin 5A hydrolase / cobalt-factor III methyltransferase / precorrin-3B C17-methyltransferase: cobJ.
5) Precorrin 4 => Precorrin 5. S-Adenosyl-L-methionine + Precorrin 4 <=> S-Adenosyl-L-homocysteine + Precorrin 5 (R05181, EC 2.1.1.133). Catalysed by precorrin-4/cobalt-precorrin-4 C11-methyltransferase: cobM.
6) Precorrin 5 => Precorrin 6X. Precorrin 6X + Acetate + S-Adenosyl-L-homocysteine <=> Precorrin 5 + S-Adenosyl-L-methionine + H2O (R05219, EC 2.1.1.152). Catalysed by precorrin-6A synthase: cobF (EJC51_39850).
7) Precorrin 6X => Precorrin 6Y. Precorrin 6Y + NADP+ <=> Precorrin 6X + NADPH + H+ (R05150, EC 1.3.1.54). Catalysed by precorrin-6A/cobalt-precorrin-6A reductase: EJC51_39835.
8) Precorrin 6Y => Precorrin 8X. 2 S-Adenosyl-L-methionine + Precorrin 6Y <=> 2 S-Adenosyl-L-homocysteine + Precorrin 8X + CO2 (R05149, EC 2.1.1.132). Catalysed by precorrin-6B C5,15-methyltransferase / cobalt-precorrin-6B C5,C15-methyltransferase: cbiE.
9) Precorrin 8X <=> Hydrogenobyrinate (R05177, EC 5.4.99.61). Catalysed by precorrin-8X/cobalt-precorrin-8 methylmutase: EJC51_12415.
10) Hydrogenobyrinate => Hydrogenobyrinate a,c diamide. Hydrogenobyrinate + 2 L-Glutamine + 2 ATP + 2 H2O <=> Hydrogenobyrinate a,c diamide + 2 Orthophosphate + 2 L-Glutamate + 2 ADP (R05224, EC 6.3.5.9). Catalysed by cobyrinic acid a,c-diamide synthase: EJC51_12385.
11) Hydrogenobyrinate a,c diamide => Cob(II)yrinate a,c diamide. Hydrogenobyrinate a,c diamide + Cobalt ion + ATP + H2O <=> Cob(II)yrinate a,c diamide + Orthophosphate + ADP + H+ (R05227, EC 6.6.1.2). Catalysed by cobaltochelatase CobN: cobN (EJC51_12370).

[Further reactions]
- Cob(I)yrinate a,c diamide => Adenosyl cobyrinate a,c diamide. Cob(I)yrinate a,c diamide + ATP <=> Adenosyl cobyrinate a,c diamide + Triphosphate (R05220, EC 2.5.1.17). Catalysed by cob(I)alamin adenosyltransferase: EJC51_32910; cob(I)alamin adenosyltransferase: cobO.
- Uroporphyrinogen I => Coproporphyrinogen I. Uroporphyrinogen I <=> Coproporphyrinogen I + 4 CO2 (R04972, EC 4.1.1.37). Catalysed by uroporphyrinogen decarboxylase: hemE.
- Protoporphyrin => Magnesium protoporphyrin. ATP + Protoporphyrin + Magnesium cation + H2O <=> ADP + Orthophosphate + Magnesium protoporphyrin + 2 H+ (R03877, EC 6.6.1.1). Catalysed by magnesium chelatase subunit D: EJC51_12375.
- Fe2+ => Fe3+. Oxygen + 4 Fe2+ + 4 H+ <=> 4 Fe3+ + 2 H2O (R00078, EC 1.16.3.1). Catalysed by bacterioferritin: bfr (EJC51_14210); multicopper oxidase: EJC51_42560.
- Heme => Heme O. Heme + H2O + trans,trans-Farnesyl diphosphate <=> Heme O + Diphosphate (R07411, EC 2.5.1.141). Catalysed by heme o synthase: EJC51_12875.
- Heme O => Heme A. Heme O + H2O + 2 Acceptor <=> Heme A + 2 Reduced acceptor (R07412, EC 1.17.99.9). Catalysed by heme a synthase: EJC51_12855.
- Heme => Biliverdin + Fe2+. Heme + 6 Reduced ferredoxin + 3 Oxygen + 6 H+ <=> Biliverdin + Fe2+ + CO + 6 Oxidized ferredoxin + 3 H2O (R11579, EC 1.14.15.20). Catalysed by heme oxygenase (biliverdin-producing, ferredoxin): EJC51_15005.
- Cob(I)alamin => Cobamide coenzyme. ATP + Cob(I)alamin <=> Triphosphate + Cobamide coenzyme (R01492, EC 2.5.1.17). Catalysed by cob(I)alamin adenosyltransferase: EJC51_32910; cob(I)alamin adenosyltransferase: cobO.
- Cobinamide => Adenosyl cobinamide. ATP + Cobinamide <=> Triphosphate + Adenosyl cobinamide (R07268, EC 2.5.1.17). Catalysed by cob(I)alamin adenosyltransferase: EJC51_32910; cob(I)alamin adenosyltransferase: cobO.

[Modules complete in this genome]
- Cobalamin biosynthesis, cobyrinate a,c-diamide => cobalamin (M00122)
- Siroheme biosynthesis, glutamyl-tRNA => siroheme (M00846)
- Heme biosynthesis, bacteria, glutamyl-tRNA => coproporphyrin III => heme (M00926)
